Organism: Lacunisphaera limnophila. Proteins placed by automatic annotation (unreviewed entries).

Sub-pathway: 2-hydroxy-3-oxobutyl phosphate from D-ribulose 5-phosphate
Step 1 of 1: 3,4-dihydroxy-2-butanone-4-phosphate synthase (EC 4.1.99.12). Genes: ribBA (Verru16b_01724, A0A1D8AUT4)
  D-ribulose 5-phosphate = (2S)-2-hydroxy-3-oxobutyl phosphate + formate + H(+) [RHEA:18457]

Sub-pathway: 5-amino-6-(D-ribitylamino)uracil from GTP
Step 2 of 4: diaminohydroxyphosphoribosylaminopyrimidine deaminase (EC 3.5.4.26); 5-amino-6-(5-phosphoribosylamino)uracil reductase (EC 1.1.1.193). Genes: ribD_1 (Verru16b_02452, A0A1D8AWW2)
  2,5-diamino-6-hydroxy-4-(5-phosphoribosylamino)-pyrimidine + H2O + H(+) = 5-amino-6-(5-phospho-D-ribosylamino)uracil + NH4(+) [RHEA:21868]
  5-amino-6-(5-phospho-D-ribitylamino)uracil + NADP(+) = 5-amino-6-(5-phospho-D-ribosylamino)uracil + NADPH + H(+) [RHEA:17845]

Sub-pathway: riboflavin from 2-hydroxy-3-oxobutyl phosphate and 5-amino-6-(D-ribitylamino)uracil
Step 1 of 2: 6,7-dimethyl-8-ribityllumazine synthase (EC 2.5.1.78). Genes: ribH (Verru16b_01725, A0A1D8AUT5)
  (2S)-2-hydroxy-3-oxobutyl phosphate + 5-amino-6-(D-ribitylamino)uracil = 6,7-dimethyl-8-(1-D-ribityl)lumazine + phosphate + 2 H2O + H(+) [RHEA:26152]

Pathway: riboflavin biosynthesis (cofactor biosynthesis) in Lacunisphaera limnophila.
